CTP biosynthesis via de novo pathway in Paenibacillus herberti

Class: Pyrimidine metabolism. Proteins placed by automatic annotation (unreviewed entries).

Sub-pathway: UDP from UMP (UMPK route)
Step 1 of 1: UMP kinase (EC 2.7.4.22). Genes: pyrH (CGZ75_04740, A0A229P184), pyrH (CGZ75_11875, A0A229P5A2)
  UMP + ATP = UDP + ADP [RHEA:24400]

Sub-pathway: CTP from UDP
Step 2 of 2: CTP synthase (glutamine hydrolyzing) (EC 6.3.4.2). Genes: pyrG (CGZ75_17550, A0A229NXQ4)
  UTP + L-glutamine + ATP + H2O = CTP + L-glutamate + ADP + phosphate + 2 H(+) [RHEA:26426]
  UTP + NH4(+) + ATP = CTP + ADP + phosphate + 2 H(+) [RHEA:16597]
  L-glutamine + H2O = L-glutamate + NH4(+) [RHEA:15889]
